Pathway: Nucleotide excision repair - Fructilactobacillus carniphilus
KEGG pathway fcp03420
Organism: Fructilactobacillus carniphilus (Prokaryotes > Bacteria > Bacilli > Fructilactobacillus)
The steps and any description are KEGG's general ones. This genome's genes are matched to them by orthology.
Only part of this genome's gene assignments is listed here.
Class: Genetic Information Processing > Replication and repair

[Genes]
- ligA (M3M37_00850): DNA ligase (NAD+) [K01972; EC 6.5.1.2]
- polA (M3M37_02995): DNA polymerase I [K02335; EC 2.7.7.7]
- uvrB (M3M37_04180): excinuclease ABC subunit B [K03702]
- uvrC (M3M37_01675): excinuclease ABC subunit C [K03703]
- mfd (M3M37_04645): transcription-repair coupling factor (superfamily II helicase) [K03723; EC 5.6.2.4]
